Organism: Gordonia phthalatica. Proteins placed by automatic annotation (unreviewed entries).

Sub-pathway: (S)-malate from isocitrate
Step 2 of 2: malate synthase (EC 2.3.3.9). Genes: glcB (ACH46_11235, A0A0N9N9N3)
  glyoxylate + acetyl-CoA + H2O = (S)-malate + CoA + H(+) [RHEA:18181]

Pathway: glyoxylate cycle (carbohydrate metabolism) in Gordonia phthalatica.
